MapMan bin: Protein biosynthesis > mRNA quality control > Exon Junction complex (EJC) > core components > component Y14
Species: Triticum turgidum
Database: MapMan bin assignment (PLAZA 5.0)
Identifier: 17.3.1.1.3
Parent bin: Protein biosynthesis > mRNA quality control > Exon Junction complex (EJC) > core components

Genes assigned to this bin (5):
TRITD1Av1G030500, TRITD1Bv1G039740, TRITD2Av1G160080, TRITD5Av1G226890, TRITD5Bv1G225790
